Phytohormone action > brassinosteroid > biosynthesis
Panicum hallii, MapMan bin assignment (PLAZA 5.0)

Identifier: 11.3.1
Parent bin: Phytohormone action > brassinosteroid
Child terms with annotated genes: Phytohormone action > brassinosteroid > biosynthesis > steroid 22-alpha-hydroxylase (DWF4) (1); Phytohormone action > brassinosteroid > biosynthesis > steroid 3-dehydrogenase (CPD) (2); Phytohormone action > brassinosteroid > biosynthesis > steroid 5-alpha-reductase (DET2) (1); Phytohormone action > brassinosteroid > biosynthesis > 3-epi-6-deoxocathasterone 23-monooxygenase (2); Phytohormone action > brassinosteroid > biosynthesis > 6-deoxocastasterone 6-oxidase (BR6OX) (1)

Phytohormone action > brassinosteroid > biosynthesis > steroid 22-alpha-hydroxylase (DWF4) (1):
- Pahal.9G542500

Phytohormone action > brassinosteroid > biosynthesis > steroid 3-dehydrogenase (CPD) (2):
Pahal.3G022600, Pahal.8G026200

Phytohormone action > brassinosteroid > biosynthesis > steroid 5-alpha-reductase (DET2) (1):
Pahal.5G088300

Phytohormone action > brassinosteroid > biosynthesis > 3-epi-6-deoxocathasterone 23-monooxygenase (2):
- Pahal.5G509200
- Pahal.3G147100

Phytohormone action > brassinosteroid > biosynthesis > 6-deoxocastasterone 6-oxidase (BR6OX) (1):
Pahal.9G170600
